# ABC transporters - Kosakonia cowanii
KEGG pathway kco02010
Organism: Kosakonia cowanii (Prokaryotes > Bacteria > Enterobacteria > Kosakonia)
Derived from the reference map by orthology, which does not show that the pathway is active here.
Class: Environmental Information Processing > Membrane transport

## Interactions and regulation (reference wiring, genes placed by orthology)
Key: -> activation, -| inhibition, => induced expression, =| repressed expression, --- binding, -+- dissociation, ..> indirect effect, -/- lost interaction, ... state change.
Sulfate/Thiosulfate is linked to the complex of BWI95_21895 [cysA] + BWI95_21900 [cysW] + BWI95_21905 [cysU] + BWI95_21910 [cysP] (relation type not given)
Orthophosphate is linked to the complex of BWI95_07910 [pstB] + BWI95_07905 [pstA] + BWI95_07900 [pstC] + BWI95_07895 [pstS] (relation type not given)
Nitrate/Nitrite/Cyanate is linked to the complex of BWI95_16450 [nrtB] + BWI95_16455 [nrtA] (relation type not given)
L-Lysine/L-Arginine/L-Ornithine is linked to the complex of BWI95_21145 [argT] + BWI95_21135 [hisQ] + BWI95_21130 [hisM] + BWI95_21125 [hisP] (relation type not given)
L-Glutamine is linked to the complex of glnQ + BWI95_12830 [glnP] + BWI95_12835 [glnH] (relation type not given)
L-Histidine is linked to the complex of BWI95_21125 [hisP] + BWI95_21135 [hisQ] + BWI95_21130 [hisM] + BWI95_21140 [hisJ] (relation type not given)
Alkanesulfonate is linked to the complex of BWI95_13545 [ssuB] + ssuC + BWI95_13560 [ssuA] (relation type not given)
L-Arginine is linked to the complex of BWI95_13225 [artP] + BWI95_13215 [artQ] + artM + BWI95_13220 [artI] + BWI95_13205 [artJ] (relation type not given)
L-Glutamate/L-Aspartate is linked to the complex of artP + BWI95_12140 [gltJ] + BWI95_12135 [gltK] + BWI95_12145 [gltI] (relation type not given)
Spermidine/Putrescine is linked to the complex of BWI95_14450 [potC] + BWI95_14445 [potD] (relation type not given)
Thiamine is linked to the complex of thiQ + thiP + BWI95_01960 [thiB] (relation type not given)
Fe3+ is linked to the complex of BWI95_04905 [afuC]/BWI95_16090 [afuC]/BWI95_22675 [afuC] + BWI95_04910 [afuB]/BWI95_16100 [afuB]/BWI95_22680 [afuB] + BWI95_04915 [afuA]/BWI95_16095 [afuA]/BWI95_22685 [afuA] (relation type not given)
Molybdate is linked to the complex of BWI95_12565 [modF] + BWI95_12590 [modC] + modB + BWI95_00170 [modA]/BWI95_12580 [modA] (relation type not given)
L-Cystine is linked to the complex of BWI95_19405 [tcyC] + BWI95_19410 [tcyB] + BWI95_19420 [tcyA] (relation type not given)
L-Amino acid is linked to the complex of BWI95_07700 [aapP] + BWI95_07695 [aapM] + BWI95_07690 [aapQ] + BWI95_07685 [aapJ] (relation type not given)
Putrescine is linked to the complex of BWI95_13185 [potI] + potG + BWI95_13170 [potF] + BWI95_13180 [potH] (relation type not given)
Maltose/Maltodextrin is linked to the complex of BWI95_04080 [malK]/BWI95_20395 [malK] + malG + BWI95_04095 [malF] + BWI95_04090 [malE] (relation type not given)
Betaine/Choline/L-Proline is linked to the complex of BWI95_05030 [proV] + BWI95_05035 [proW] + BWI95_05040 [proX] (relation type not given)
Betaine/Choline/L-Proline is linked to the complex of BWI95_15765 [opuA]/BWI95_20460 [opuA] + BWI95_15770 [opuBD] group (BWI95_15770 [opuBD], BWI95_15780 [opuBD], BWI95_20455 [opuBD], BWI95_20465 [opuBD]) + BWI95_15775 [opuC]/BWI95_20470 [opuC] (relation type not given)
Galactose oligosaccharide/Cyclomaltodextrin/Maltodextrin is linked to the complex of BWI95_04080 [malK]/BWI95_20395 [malK] + BWI95_20380 [ganQ] + BWI95_20385 [ganP] + BWI95_20390 [cycB] (relation type not given)
L-Valine/L-Leucine/L-Isoleucine is linked to the complex of livF + livG + livM + BWI95_09295 [livH] + BWI95_09280 [livK] (relation type not given)
Mannitol/D-Sorbitol is linked to BWI95_04080 [malK]/BWI95_20395 [malK] (relation type not given)
D-Methionine is linked to the complex of BWI95_01340 [metN] group (BWI95_01340 [metN], BWI95_05830 [metN], BWI95_11320 [metN], BWI95_11535 [metN]) + BWI95_01345 [metI] group (BWI95_01345 [metI], BWI95_05825 [metI], BWI95_11315 [metI], BWI95_11540 [metI]) + metQ group (metQ, BWI95_05820 [metQ], BWI95_11325 [metQ], BWI95_11530 [metQ]) (relation type not given)
Urea is linked to BWI95_12645 [urtE] (relation type not given)
Pectate/D-Galacturonate is linked to the complex of BWI95_05780 [togA] + BWI95_05775 [togN] + BWI95_05770 [togM] + BWI95_05785 [togB] (relation type not given)
Oligopeptide is linked to the complex of BWI95_17535 [oppF] + oppD + BWI95_17545 [oppC] + oppB + BWI95_13700 [oppA]/BWI95_17245 [oppA]/BWI95_17555 [oppA] (relation type not given)
Dipeptide/Heme/5-Aminolevulinate is linked to the complex of dppF + BWI95_08815 [dppD] + BWI95_08810 [dppC] + BWI95_08805 [dppB] + BWI95_08800 [dppA]/BWI95_16570 [dppA]/BWI95_16705 [dppA] (relation type not given)
alpha,alpha-Trehalose/Maltose is linked to BWI95_04080 [malK]/BWI95_20395 [malK] (relation type not given)
Glutathione is linked to the complex of BWI95_12970 [gsiA] + BWI95_12985 [gsiD] + BWI95_12980 [gsiC] + BWI95_12975 [gsiB] (relation type not given)
Nickel(2+) is linked to the complex of BWI95_09140 [nikE] + BWI95_09145 [nikD] + BWI95_09150 [nikC] + BWI95_09155 [nikB] + BWI95_09160 [nikA] (relation type not given)
Phospholipid is linked to the complex of BWI95_07375 [mlaF] + BWI95_07370 [mlaE] + BWI95_07360 [mlaC] + BWI95_07365 [mlaD] + BWI95_07355 [mlaB] (relation type not given)
L-Arabinose is linked to the complex of araG + araH + BWI95_19315 [araF] (relation type not given)
Methyl beta-D-galactoside is linked to the complex of BWI95_20590 [mglA] + BWI95_20585 [mglC] + BWI95_20595 [mglB] (relation type not given)
D-Xylose is linked to the complex of BWI95_08620 [xylG] + BWI95_08615 [xylH] + BWI95_08625 [xylF] (relation type not given)
AI-2/D-Ribose/D-Xylose is linked to the complex of BWI95_07770 [rbsA] + BWI95_03740 [rbsC]/BWI95_07765 [rbsC] + BWI95_03745 [rbsB]/BWI95_07760 [rbsB] (relation type not given)
D-Galactofuranose is linked to the complex of BWI95_03130 [ytfQ] + BWI95_03125 [ytfR] + BWI95_03115 [ytfT]/BWI95_03120 [ytfT] (relation type not given)
D-Rhamnose is linked to the complex of BWI95_01130 [rhaT] + BWI95_01140 [rhaQ] + BWI95_01135 [rhaP] + BWI95_01125 [rhaS] (relation type not given)
sn-Glycerol 3-phosphate is linked to the complex of ugpC/BWI95_02655 [ugpC] + BWI95_02645 [ugpE]/BWI95_09330 [ugpE] + BWI95_02640 [ugpA]/BWI95_09325 [ugpA] + BWI95_02660 [ugpB]/BWI95_09320 [ugpB] (relation type not given)

## Genes
BWI95_21910: thiosulfate transporter subunit [K02048]
BWI95_01050: sulfate transporter subunit [K23163]
BWI95_21905: sulfate ABC transporter permease subunit CysT [K02046]
BWI95_21900: sulfate ABC transporter permease subunit CysW [K02047]
BWI95_21895: sulfate ABC transporter ATP-binding protein [K02045; EC 7.3.2.3]
BWI95_16455: nitrate/bicarbonate ABC transporter substrate-binding protein [K15576]
BWI95_16450: nitrate ABC transporter, permease protein [K15577]
BWI95_13560: aliphatic sulfonate ABC transporter substrate-binding protein [K15553]
ssuC (BWI95_13550): alkanesulfonate transporter permease subunit [K15554]
BWI95_13545: aliphatic sulfonates ABC transporter ATP-binding protein [K15555; EC 7.6.2.14]
BWI95_00170: molybdenum ABC transporter substrate-binding protein [K02020]
BWI95_12580: molybdate ABC transporter substrate-binding protein [K02020]
modB (BWI95_12585): molybdate ABC transporter permease [K02018]
BWI95_12590: molybdenum ABC transporter ATP-binding protein [K02017; EC 7.3.2.5]
BWI95_12565: molybdate ABC transporter ATP-binding protein ModF [K05776]
BWI95_04915: iron ABC transporter substrate-binding protein [K02012]
BWI95_16095: ABC transporter substrate-binding protein [K02012]
BWI95_22685: ABC transporter substrate-binding protein [K02012]
BWI95_04910: spermidine/putrescine ABC transporter permease [K02011]
BWI95_16100: ABC transporter permease [K02011]
BWI95_22680: ABC transporter permease [K02011]
BWI95_04905: lipase [K02010; EC 7.2.2.7]
BWI95_16090: ABC transporter substrate-binding protein [K02010; EC 7.2.2.7]
BWI95_22675: ABC transporter ATP-binding protein [K02010; EC 7.2.2.7]
BWI95_01960: thiamine ABC transporter substrate binding subunit [K02064]
thiP (BWI95_01965): thiamine/thiamine pyrophosphate ABC transporter permease ThiP [K02063]
thiQ (BWI95_01970): thiamine ABC transporter ATP-binding protein [K02062; EC 7.6.2.15]
BWI95_14445: spermidine/putrescine ABC transporter substrate-binding protein PotD [K11069]
BWI95_14450: spermidine/putrescine ABC transporter permease PotC [K11070]
BWI95_13170: spermidine/putrescine ABC transporter substrate-binding protein PotF [K11073]
BWI95_13185: putrescine ABC transporter permease PotI [K11074]
BWI95_13180: putrescine ABC transporter permease PotH [K11075]
potG (BWI95_13175): polyamine ABC transporter ATP-binding protein [K11076; EC 7.6.2.16]
BWI95_05040: glycine betaine ABC transporter substrate-binding protein [K02002]
BWI95_05035: proline/betaine ABC transporter permease ProW [K02001]
BWI95_05030: glycine betaine/L-proline ABC transporter ATP-binding protein [K02000; EC 7.6.2.9]
BWI95_15775: glycine/betaine ABC transporter substrate-binding protein [K05845]
BWI95_20470: ABC transporter substrate-binding protein [K05845]
BWI95_15770: choline ABC transporter permease [K05846]
BWI95_15780: glycine/betaine ABC transporter permease [K05846]
BWI95_20455: osmoprotectant uptake system permease [K05846]
BWI95_20465: osmoprotectant uptake system permease [K05846]
BWI95_15765: glycine/betaine ABC transporter ATP-binding protein [K05847; EC 7.6.2.9]
BWI95_20460: ATP-binding protein [K05847; EC 7.6.2.9]
BWI95_04090: maltose ABC transporter substrate-binding protein MalE [K10108]
BWI95_04095: maltose ABC transporter permease MalF [K10109]
malG (BWI95_04100): maltose transporter permease [K10110]
BWI95_04080: ABC transporter ATP-binding protein [K10111; EC 7.5.2.-]
BWI95_20395: ABC transporter ATP-binding protein [K10111; EC 7.5.2.-]
BWI95_20390: cyclodextrin-binding protein [K15770]
BWI95_20385: sugar ABC transporter permease [K15771]
BWI95_20380: sugar ABC transporter permease [K15772]
BWI95_05785: sugar ABC transporter substrate-binding protein [K10192]
BWI95_05770: sugar ABC transporter permease [K10193]
BWI95_05775: sugar ABC transporter permease [K10194]
BWI95_05780: sugar ABC transporter ATP-binding protein [K10195]
BWI95_07360: phospholipid-binding protein MlaC [K07323]
BWI95_07365: outer membrane lipid asymmetry maintenance protein MlaD [K02067]
BWI95_07370: ABC transporter permease [K02066]
BWI95_07355: phospholipid ABC transporter substrate-binding protein [K07122]
BWI95_07375: phospholipid ABC transporter ATP-binding protein MlaF [K02065]
BWI95_03745: transcriptional regulator [K10439]
BWI95_07760: D-ribose ABC transporter substrate-binding protein RbsB [K10439]
BWI95_03740: ribose ABC transporter permease [K10440]
BWI95_07765: ribose ABC transporter permease [K10440]
BWI95_07770: ribose ABC transporter ATP-binding protein RbsA [K10441; EC 7.5.2.7]
BWI95_07775: D-ribose pyranase [K06726; EC 5.4.99.62]
BWI95_19315: arabinose ABC transporter substrate-binding protein [K10537]
araH (BWI95_19305): L-arabinose ABC transporter permease AraH [K10538]
araG (BWI95_19310): L-arabinose ABC transporter ATP-binding protein AraG [K10539; EC 7.5.2.12]
BWI95_03130: sugar ABC transporter substrate-binding protein [K23508]
BWI95_03115: sugar ABC transporter permease YjfF [K23509]
BWI95_03120: sugar ABC transporter permease [K23509]
BWI95_03125: sugar ABC transporter ATP-binding protein [K10820; EC 7.5.2.9]
BWI95_20595: galactose ABC transporter substrate-binding protein [K10540]
BWI95_20585: galactoside ABC transporter permease MglC [K10541]
BWI95_20590: galactose/methyl galactoside ABC transporter ATP-binding protein MglA [K10542; EC 7.5.2.11]
BWI95_08625: D-xylose ABC transporter substrate-binding protein [K10543]
BWI95_08615: sugar ABC transporter permease [K10544]
BWI95_08620: xylose ABC transporter ATP-binding protein [K10545; EC 7.5.2.10]
BWI95_01125: rhamnose ABC transporter substrate-binding protein [K10559]
BWI95_01135: branched-chain amino acid ABC transporter permease [K10560]
BWI95_01140: branched-chain amino acid ABC transporter permease [K10561]
BWI95_01130: D-xylose ABC transporter ATP-binding protein [K10562; EC 7.5.2.-]
BWI95_02660: ABC transporter substrate-binding protein [K05813]
BWI95_09320: sn-glycerol-3-phosphate ABC transporter substrate-binding protein [K05813]
BWI95_02640: sugar ABC transporter permease [K05814]
BWI95_09325: glycerol-3-phosphate transporter permease [K05814]
BWI95_02645: ABC transporter permease [K05815]
BWI95_09330: glycerol-3-phosphate transporter [K05815]
BWI95_02655: ABC transporter ATP-binding protein [K05816; EC 7.6.2.10]
ugpC (BWI95_09335): sn-glycerol-3-phosphate ABC transporter ATP-binding protein UgpC [K05816; EC 7.6.2.10]
BWI95_07895: phosphate ABC transporter substrate-binding protein PstS [K02040]
BWI95_07900: phosphate ABC transporter permease subunit PstC [K02037]
BWI95_07905: phosphate ABC transporter, permease protein PstA [K02038]
BWI95_07910: phosphate ABC transporter ATP-binding protein [K02036; EC 7.3.2.1]
BWI95_21145: histidine ABC transporter substrate-binding protein HisJ [K10013]
BWI95_21130: amino acid ABC transporter permease [K10015]
BWI95_21135: amino acid ABC transporter permease [K10016]
BWI95_21125: histidine/lysine/arginine/ornithine ABC transporter ATP-binding protein [K10017; EC 7.4.2.1]
BWI95_21140: histidine ABC transporter substrate-binding protein HisJ [K10014]
BWI95_12835: glutamine ABC transporter substrate-binding protein GlnH [K10036]
BWI95_12830: glutamine ABC transporter permease GlnP [K10037]
glnQ (BWI95_12825): glutamine ABC transporter ATP-binding protein [K10038; EC 7.4.2.1]
BWI95_13205: arginine ABC transporter substrate-binding protein [K09996]
BWI95_13220: arginine ABC transporter substrate-binding protein [K09997]
artM (BWI95_13210): arginine transporter permease subunit ArtM [K09998]
BWI95_13215: arginine transporter permease subunit ArtQ [K09999]
BWI95_13225: arginine ABC transporter ATP-binding protein ArtP [K10000; EC 7.4.2.1]
BWI95_12145: glutamate/aspartate ABC transporter substrate-binding protein [K10001]
BWI95_12135: amino acid ABC transporter permease [K10002]
BWI95_12140: amino acid ABC transporter permease [K10003]
artP (BWI95_12130): arginine transporter ATP-binding subunit [K10004; EC 7.4.2.1]
BWI95_07685: amino acid ABC transporter substrate-binding protein [K09969]
BWI95_07690: amino acid ABC transporter permease [K09970]
BWI95_07695: amino acid ABC transporter permease [K09971]
BWI95_07700: ABC transporter ATP-binding protein [K09972; EC 7.4.2.1]
BWI95_19420: cystine ABC transporter substrate-binding protein [K02424]
BWI95_19410: amino acid ABC transporter permease [K10009]
BWI95_19405: L-cystine ABC transporter ATP-binding protein YecC [K10010; EC 7.4.2.1]
BWI95_09280: branched chain amino acid ABC transporter substrate-binding protein [K01999]
BWI95_09295: branched-chain amino acid ABC transporter permease LivH [K01997]
livM (BWI95_09300): high-affinity branched-chain amino acid ABC transporter permease LivM [K01998]
livG (BWI95_09305): ABC transporter ATP-binding protein [K01995]
livF (BWI95_09310): ABC transporter ATP-binding protein [K01996]
metQ (BWI95_01350): methionine ABC transporter substrate-binding protein MetQ [K02073]
BWI95_05820: methionine ABC transporter substrate-binding protein [K02073]
BWI95_11325: metal ABC transporter substrate-binding protein [K02073]
BWI95_11530: metal ABC transporter substrate-binding protein [K02073]
BWI95_01345: DL-methionine transporter permease subunit [K02072]
BWI95_05825: methionine import system permease MetP [K02072]
BWI95_11315: metal ABC transporter permease [K02072]
BWI95_11540: methionine ABC transporter permease [K02072]
BWI95_01340: D-methionine ABC transporter, ATP-binding protein [K02071]
BWI95_05830: methionine ABC transporter ATP-binding protein [K02071]
BWI95_11320: ABC transporter [K02071]
BWI95_11535: methionine ABC transporter ATP-binding protein [K02071]
BWI95_12645: ABC transporter ATP-binding protein [K11963]
BWI95_13700: oligopeptide ABC transporter substrate-binding protein OppA [K15580]
BWI95_17245: oligopeptide ABC transporter substrate-binding protein OppA [K15580]
BWI95_17555: oligopeptide ABC transporter substrate-binding protein OppA [K15580]
oppB (BWI95_17550): oligopeptide transporter permease [K15581]
BWI95_17545: peptide ABC transporter permease [K15582]
oppD (BWI95_17540): oligopeptide ABC transporter ATP-binding protein OppD [K15583]
BWI95_17535: oligopeptide ABC transporter ATP-binding protein OppF [K10823]
BWI95_08800: ABC transporter substrate-binding protein [K12368]
BWI95_16570: ABC transporter substrate-binding protein [K12368]
BWI95_16705: ABC transporter substrate-binding protein [K12368]
BWI95_08805: dipeptide ABC transporter permease DppB [K12369]
BWI95_08810: dipeptide ABC transporter permease DppC [K12370]
BWI95_08815: dipeptide ABC transporter ATP-binding protein [K12371]
dppF (BWI95_08820): dipeptide ABC transporter ATP-binding protein [K12372]
BWI95_17305: peptide ABC transporter substrate-binding protein SapA [K19226]
BWI95_17310: antimicrobial peptide ABC transporter permease SapB [K19227]
BWI95_17315: antimicrobial peptide ABC transporter permease SapC [K19228]
BWI95_17320: ABC transporter ATP-binding protein [K19229]
BWI95_17325: ABC transporter ATP-binding protein [K19230]
BWI95_09160: nickel ABC transporter, nickel/metallophore periplasmic binding protein [K15584]
BWI95_09155: nickel ABC transporter permease subunit NikB [K15585]
BWI95_09150: nickel ABC transporter permease subunit NikC [K15586]
BWI95_09145: nickel import ATP-binding protein NikD [K15587; EC 7.2.2.11]
BWI95_09140: nickel import ATP-binding protein NikE [K10824; EC 7.2.2.11]
BWI95_12975: glutathione ABC transporter substrate-binding protein GsiB [K13889]
BWI95_12980: glutathione ABC transporter permease GsiC [K13890]
BWI95_12985: glutathione ABC transporter permease GsiD [K13891]
BWI95_12970: glutathione ABC transporter ATP-binding protein GsiA [K13892]
BWI95_20725: ABC transporter substrate-binding protein [K13893]
